# Hedgehog signaling pathway - Buceros rhinoceros silvestris (rhinoceros hornbill)
KEGG pathway brhi04340
Organism: Buceros rhinoceros silvestris (rhinoceros hornbill) (Eukaryotes > Animals > Birds > other Telluraves)
The steps and any description are KEGG's general ones. This genome's genes are matched to them by orthology.
Class: Environmental Information Processing > Signal transduction

Interactions and regulation (reference wiring, genes placed by orthology)
  Key: -> activation, -| inhibition, => induced expression, =| repressed expression, --- binding, -+- dissociation, ..> indirect effect, -/- lost interaction, ... state change.
  GPR161 -> 3',5'-Cyclic AMP
  3',5'-Cyclic AMP -> 104492966 [PKA]
  104492966 [PKA] --- CSNK1A1 group (CSNK1A1, CSNK1G3, CSNK1D, CSNK1E, 104499230 [CSNK1G]); 104500366 [GSK3B]
  104492966 [PKA] -> GLI2/GLI3 (phosphorylation)
  GLI2/GLI3 --- KIF7
  IHH --- DISP1
  HHATL -| HHAT
  IQCE --- the complex of EFCAB7 + EVC/EVC2
  the complex of 104499355 [ARRB] + KIF3A -> GLI2/GLI3
  KIF3A --- 104499355 [ARRB]
  104499355 [ARRB] --- GPR161
  HHIP -| IHH
  IHH -> PTCH1/PTCH2; LRP2/BOC
  PTCH1/PTCH2 --- LRP2/BOC
  104501584 [ADRBK] --- CSNK1A1 group
  GLI2/GLI3 =| GLI2/GLI3; PTCH1/PTCH2; HHIP; CCND1; BCL2
  CUL1 --- FBXW11/104488256 [FBXW1_11]
  The complex of CUL1 + FBXW11/104488256 [FBXW1_11] ubiquitinates GLI2/GLI3
  SMURF2/SMURF1 ubiquitinates PTCH1/PTCH2
  CUL3 --- SPOP/SPOPL
  The complex of SPOP/SPOPL + CUL3 ubiquitinates GLI2/GLI3
  GLI2/GLI3 => GLI2/GLI3; PTCH1/PTCH2; HHIP; CCND1; BCL2

Genes
  PTCH1 (104497422): protein patched homolog 1 [K06225]
  PTCH2 (104502375): protein patched homolog 2 [K11101]
  GPR161 (104500271): G-protein coupled receptor 161 [K08439]
  104492966: cAMP-dependent protein kinase catalytic subunit beta isoform X1 [K04345; EC 2.7.11.11]
  CSNK1A1 (104491077): casein kinase I isoform alpha [K08957; EC 2.7.11.1]
  CSNK1G3 (104489254): casein kinase I isoform gamma-3 [K08958; EC 2.7.11.1]
  104499230: casein kinase I isoform gamma-1 [K08958; EC 2.7.11.1]
  CSNK1D (104497218): casein kinase I isoform delta [K08959; EC 2.7.11.1]
  CSNK1E (104488929): casein kinase I isoform epsilon [K08960; EC 2.7.11.1]
  104500366: glycogen synthase kinase-3 beta-like [K03083; EC 2.7.11.26]
  GLI2 (104498081): zinc finger protein GLI2 [K16798]
  GLI3 (104494612): transcriptional activator GLI3 [K06230]
  KIF7 (104491175): kinesin-like protein KIF7 [K18806]
  HHIP (104498334): hedgehog-interacting protein [K06231]
  CCND1 (104488602): G1/S-specific cyclin-D1 [K04503]
  BCL2 (104493687): apoptosis regulator Bcl-2 [K02161]
  CUL1 (104495769): cullin-1 [K03347]
  104488256: F-box/WD repeat-containing protein 1A [K03362]
  FBXW11 (104497728): F-box/WD repeat-containing protein 11 [K03362]
  HHAT (104502247): protein-cysteine N-palmitoyltransferase HHAT [K24678; EC 2.3.1.-]
  HHATL (104499759): protein-cysteine N-palmitoyltransferase HHAT-like protein [K24679]
  IHH (104499905): indian hedgehog protein [K11989]
  DISP1 (104497076): protein dispatched homolog 1 [K24680]
  SCUBE2 (104494961): signal peptide, CUB and EGF-like domain-containing protein 2 [K24706]
  BOC (104498009): brother of CDO isoform X1 [K20020]
  LRP2 (104499682): low-density lipoprotein receptor-related protein 2 [K06233]
  MOSMO (104494337): LOW QUALITY PROTEIN: uncharacterized protein C16orf52 homolog [K23663]
  MGRN1 (104493719): E3 ubiquitin-protein ligase MGRN1 [K10604; EC 2.3.2.27]
  SMURF2 (104496461): E3 ubiquitin-protein ligase SMURF2 [K04678; EC 2.3.2.26]
  SMURF1 (104498691): E3 ubiquitin-protein ligase SMURF1 [K04678; EC 2.3.2.26]
  104501584: beta-adrenergic receptor kinase 2 [K00910; EC 2.7.11.15]
  EVC (104498111): ellis-van Creveld syndrome protein [K19605]
  EVC2 (104490116): limbin [K19608]
  EFCAB7 (104494922): EF-hand calcium-binding domain-containing protein 7 [K23852]
  IQCE (104489777): IQ domain-containing protein E [K24677]
  104499355: beta-arrestin-1 [K04439]
  KIF3A (104492768): kinesin-like protein KIF3A [K10394]
  CUL3 (104494269): cullin-3 [K03869]
  SPOP (104495853): speckle-type POZ protein [K10523]
  SPOPL (104496504): speckle-type POZ protein-like isoform X1 [K10523]
